# Cell wall organisation > cutin and suberin

Organism: Setaria italica
Source: MapMan bin assignment (PLAZA 5.0)

Cell wall organisation > cutin and suberin > cuticular lipid formation (38):
Seita.1G064400 Seita.1G237600 Seita.1G254000 Seita.1G265100 Seita.1G362700 Seita.2G020900 Seita.2G132800 Seita.2G186600 Seita.2G211600 Seita.2G306800 Seita.2G309400 Seita.3G067500 Seita.3G095800 Seita.3G152100 Seita.3G198900 Seita.3G218600 Seita.3G223100 Seita.4G193700 Seita.5G271700 Seita.5G332500 Seita.5G357900 Seita.5G386300 Seita.5G386400 Seita.5G467800 Seita.6G098600
Seita.6G138200 Seita.6G166000 Seita.6G244000 Seita.6G244100 Seita.7G088100 Seita.7G163300 Seita.7G197000 Seita.8G209100 Seita.9G088600 Seita.9G190600 Seita.9G214500 Seita.9G226100 Seita.9G398600

Cell wall organisation > cutin and suberin > alkyl-hydrocinnamate biosynthesis (3):
Seita.5G434700, Seita.9G295200, Seita.8G128800

Cell wall organisation > cutin and suberin > biosynthesis regulation (3):
- Seita.4G222600
- Seita.1G172900
- Seita.1G044700

Cell wall organisation > cutin and suberin > export (5):
- Seita.6G224400
- Seita.5G125600
- Seita.9G207500
- Seita.3G079600
- Seita.7G176000

Cell wall organisation > cutin and suberin > cutin polyester biosynthesis (9):
Seita.6G252400, Seita.4G021600, Seita.9G231300, Seita.2G437100, Seita.1G364700, Seita.9G344800, Seita.7G160600, Seita.1G235300, Seita.6G254500

Identifier: 21.9
Parent bin: Cell wall organisation
Child terms with annotated genes: Cell wall organisation > cutin and suberin > cuticular lipid formation (38); Cell wall organisation > cutin and suberin > alkyl-hydrocinnamate biosynthesis (3); Cell wall organisation > cutin and suberin > biosynthesis regulation (3); Cell wall organisation > cutin and suberin > export (5); Cell wall organisation > cutin and suberin > cutin polyester biosynthesis (9)
